Molybdopterin biosynthesis in Candidatus Methanoliparum sp. LAM-1

Genome GCF_020885915.1 (Euryarchaeota); 8 of 12 orthologous groups present.

- ModA, ABC-type molybdate transport system, periplasmic component (COG0725): LPC15_RS03865 (WP_229234065.1, 264 aa), LPC15_RS04330 (WP_229234156.1, 342 aa)
- MoaA, GTP 3',8-cyclase MoaA (COG2896; EC 4.1.99.22): LPC15_RS02585 (WP_229235155.1, 308 aa)
- MoaC, Molybdenum cofactor biosynthesis enzyme MoaC (COG0315; EC 4.6.1.17): LPC15_RS01820 (WP_229235004.1, 151 aa)
- MoaE, Molybdopterin synthase catalytic subunit MoaE (COG0314; EC 2.8.1.12): LPC15_RS01420 (WP_229234928.1, 123 aa)
- MobA, Molybdopterin-guanine dinucleotide biosynthesis protein A (COG0746; EC 2.7.7.77): LPC15_RS05440 (WP_229234359.1, 219 aa)
- MobB, Molybdopterin-guanine dinucleotide biosynthesis adapter protein (COG1763): LPC15_RS05620 (WP_229234393.1, 219 aa)
- MoeA, Molybdopterin Mo-transferase (COG0303; EC 2.10.1.1): LPC15_RS05625 (WP_229234394.1, 398 aa)
- MoaB, Molybdopterin adenylyltransferase MoaB/MogA (COG0521; EC 2.7.7.75): LPC15_RS01945 (WP_229235029.1, 177 aa)
Not found in this genome: ModB (COG4149), ModC (COG4148), MoaD (COG1977), ThiF (COG0476)
